UMP biosynthesis via salvage pathway in Pseudidiomarina sediminum

Class: Pyrimidine metabolism. Proteins placed by automatic annotation (unreviewed entries).

Sub-pathway: UMP from uracil
Step 1 of 1: uracil phosphoribosyltransferase (EC 2.4.2.9). Genes: upp (CWI80_10180, A0A432Z2T6)
  UMP + diphosphate = 5-phospho-alpha-D-ribose 1-diphosphate + uracil [RHEA:13017]

Sub-pathway: UMP from uridine
Step 1 of 1: uridine/cytidine kinase (EC 2.7.1.48). Genes: CWI80_08430 (A0A432Z3V1)
  cytidine + ATP = CMP + ADP + H(+) [RHEA:24674]
  uridine + ATP = UMP + ADP + H(+) [RHEA:16825]
